Selenocysteinyl-tRNA(Sec) biosynthesis in Halopseudomonas laoshanensis

Class: Aminoacyl-tRNA biosynthesis. Proteins placed by automatic annotation (unreviewed entries).

Sub-pathway: L-seryl-tRNA(Sec) from L-serine and tRNA(Sec)
Step 1 of 1: serine--tRNA ligase (EC 6.1.1.11). Genes: serS (DT594_05800, A0A7V7GWS4)
  tRNA(Sec) + L-serine + ATP = L-seryl-tRNA(Sec) + AMP + diphosphate + H(+) [RHEA:42580]
  tRNA(Ser) + L-serine + ATP = L-seryl-tRNA(Ser) + AMP + diphosphate + H(+) [RHEA:12292]

Sub-pathway: selenocysteinyl-tRNA(Sec) from L-seryl-tRNA(Sec) (bacterial route)
Step 1 of 1: L-seryl-tRNA(Sec) selenium transferase (EC 2.9.1.1). Genes: selA (DT594_04255, A0A7V7GX82)
  L-seryl-tRNA(Sec) + selenophosphate + H(+) = L-selenocysteinyl-tRNA(Sec) + phosphate [RHEA:22728]
